# Lipid metabolism > glycerolipid biosynthesis > phosphatidate > mitochondrial lysophosphatidate biosynthesis > glycerol-3-phosphate acyltransferase (GPAT1-3)

Organism: Erigeron canadensis
Source: MapMan bin assignment (PLAZA 5.0)

Genes assigned to this bin (3):
- ECA247G1796
- ECA232G1352
- ECA238G4078

Identifier: 5.2.1.3.1
Parent bin: Lipid metabolism > glycerolipid biosynthesis > phosphatidate > mitochondrial lysophosphatidate biosynthesis
